# Predicted complex DLG5-MARK3-VEPH1
Organism: Homo sapiens
Complex Portal accession: CPX-20977

Components:
MARK3 (MAP/microtubule affinity-regulating kinase 3, UniProt P27448)
VEPH1 (Ventricular zone-expressed PH domain-containing protein homolog 1, UniProt Q14D04)
DLG5 (MAGUK scaffold protein DLG5, UniProt Q8TDM6)

hu.MAP: huMAP3_10544.1
Evidence: machine learning method evidence used in automatic assertion (ECO:0008004)